Sulfur metabolism in Streptomyces griseoruber NRRL B 1818
Subsystem of EMBL GEMs Streptomyces griseoruber NRRL B 1818, a genome-scale metabolic model of Streptomyces griseoruber NRRL B 1818. It holds 4 reactions and 4 genes.
The model file names no subsystems; reactions are grouped by the subsystem or pathway that their identifiers have in BiGG, VMH, KEGG or MetaCyc, so a group may be only a fragment of its pathway.

1. FMNH2 dependent monooxygenase (FDMOtau)
   Reduced FMN + O2 + Taurine → Aminoacetaldehyde + FMN + H+ + H2O + Sulfite  (cytosol)
   Genes: WP_055638999.1

2. Aminoacetaldehyde oxidation (ALDD31)
   Aminoacetaldehyde + H2O + NAD+ → Glycine + 2 H+ + NADH  (cytosol)
   Genes: WP_055635279.1

3. MSHAMID
   H2O + Bimane conjugated mycothiol (mtb) → 1D-myo-inositol 2-deoxy-D-glucopyranoside + Acetyl-cystine-bimane  (cytosol)
   Genes: WP_099053989.1

4. Mycothiol synthase (MSHS)
   Acetyl-CoA + Cys-1D-myo-inositol 2-deoxy-D-glucopyranoside → CoA + Mycothiol (reduced)  (cytosol)
   Genes: WP_055637810.1

Genes: WP_055635279.1, WP_055638999.1, WP_099053989.1, WP_055637810.1